Glycine, serine and threonine metabolism in Eremothecium sinecaudum
Subsystem of ecModel_batch_curated (Yeast-Species-GEMs, ec_Eremothecium_sinecaudum_GEM), a genome-scale metabolic model of Eremothecium sinecaudum. It holds 49 reactions and 31 genes.

1. 4-hydroxy-L-threonine synthase, EC 4.2.3.1
   4-(phosphonooxy)-L-threonine + H2O -> 4-hydroxy-L-threonine + phosphate  (cytoplasm)
   Genes: THR4 [A0A109V078_9SACH]

2. sedoheptulose bisphosphatase, EC 3.1.3.37
   sedoheptulose 1,7-bisphosphate -> phosphate + sedoheptulose 7-phosphate  (cytoplasm)
   Genes: SHB17 [A0A109UXG2_9SACH]

3. aspartate kinase (No1)
   ATP + L-aspartate + 1.2237e-06 prot_A0A0X8HRB7 -> 4-phospho-L-aspartate + ADP  (cytoplasm)
   Genes: HOM3 [A0A0X8HRB7_9SACH]

4. aspartate-semialdehyde dehydrogenase, EC 1.2.1.11
   4-phospho-L-aspartate + H+ + NADPH -> L-aspartate 4-semialdehyde + NADP(+) + phosphate  (cytoplasm)
   Genes: HOM2 [A0A109UX83_9SACH]

5. homoserine dehydrogenase (NADH), EC 1.1.1.3
   H+ + L-aspartate 4-semialdehyde + NADH -> L-homoserine + NAD  (cytoplasm)
   Genes: HOM6 [A0A0X8HT38_9SACH]

6. homoserine kinase, EC 2.7.1.39
   ATP + L-homoserine -> ADP + H+ + O-phospho-L-homoserine  (cytoplasm)
   Genes: THR1 [A0A0X8HVJ0_9SACH]

7. threonine synthase, EC 4.2.3.1
   H2O + O-phospho-L-homoserine -> L-threonine + phosphate  (cytoplasm)
   Genes: THR4 [A0A109V078_9SACH]

8. L-threonine deaminase, EC 4.3.1.17, 4.3.1.19
   L-threonine -> 2-oxobutanoate + ammonium  (cytoplasm)
   Genes: CHA1 [A0A109UY57_9SACH]

9. threonine aldolase, EC 4.1.2.48
   L-threonine -> acetaldehyde + L-glycine  (cytoplasm)
   Genes: GLY1 [A0A0X8HTL0_9SACH]

10. glycine hydroxymethyltransferase (reversible), EC 2.1.2.1
   5,10-methylenetetrahydrofolate + H2O + L-glycine -> L-serine + THF  (cytoplasm)
   Genes: SHM2 [YLR058C]

11. glycine hydroxymethyltransferase, EC 2.1.2.1
   L-serine + THF -> 5,10-methylenetetrahydrofolate + H2O + L-glycine  (cytoplasm)
   Genes: SHM2 [YLR058C]

12. L-serine deaminase, EC 4.3.1.17, 4.3.1.19
   L-serine -> ammonium + pyruvate  (cytoplasm)
   Genes: CHA1 [A0A109UY57_9SACH]

13. L-serine dehydrogenase, EC 1.1.1.381
   L-serine + NADP(+) -> H+ + L-alpha-formylglycine + NADPH  (cytoplasm)
   Genes: YMR226C [A0A109UVY8_9SACH]

14. cystathionine beta-synthase (No1)
   L-homocysteine + L-serine + 1.292e-05 prot_A0A120K2R5 -> H2O + L-cystathionine  (cytoplasm)
   Genes: CYS4 [A0A120K2R5_9SACH]

15. cystathionine g-lyase, EC 4.4.1.1
   H2O + L-cystathionine -> 2-oxobutanoate + ammonium + L-cysteine  (cytoplasm)
   Genes: CYS3 [A0A125RDX4_9SACH]

16. O-succinylhomoserine lyase (L-cysteine), EC 4.4.1.1
   L-cysteine + O-succinyl-L-homoserine -> H+ + L-cystathionine + succinate  (cytoplasm)
   Genes: YLL058W or YML082W [A0A0X8HVD8_9SACH] or CYS3 [A0A125RDX4_9SACH]

17. O-succinylhomoserine lyase (L-cysteine) (reversible), EC 4.4.1.1
   H+ + L-cystathionine + succinate -> L-cysteine + O-succinyl-L-homoserine  (cytoplasm)
   Genes: YLL058W or YML082W [A0A0X8HVD8_9SACH] or CYS3 [A0A125RDX4_9SACH]

18. tryptophan synthase (indoleglycerol phosphate) (No1)
   1-C-(indol-3-yl)glycerol 3-phosphate + L-serine + 0.012456 prot_A0A0X8HU72 -> glyceraldehyde 3-phosphate + H2O + L-tryptophan  (cytoplasm)
   Genes: TRP5 [A0A0X8HU72_9SACH]

19. homoserine dehydrogenase (NADP), EC 1.1.1.3
   H+ + L-aspartate 4-semialdehyde + NADPH -> L-homoserine + NADP(+)  (cytoplasm)
   Genes: HOM6 [A0A0X8HT38_9SACH]

20. L-allo-threonine dehydrogenase, EC 1.1.1.381
   L-allothreonine + NADP(+) -> H+ + L-2-amino-3-oxobutanoate + NADPH  (cytoplasm)
   Genes: YMR226C [A0A109UVY8_9SACH]

21. L-allo-threonine dehydrogenase (reversible), EC 1.1.1.381
   H+ + L-2-amino-3-oxobutanoate + NADPH -> L-allothreonine + NADP(+)  (cytoplasm)
   Genes: YMR226C [A0A109UVY8_9SACH]

22. L-allo-threonine aldolase, EC 4.1.2.48
   L-allothreonine -> acetaldehyde + L-glycine  (cytoplasm)
   Genes: GLY1 [A0A0X8HTL0_9SACH]

23. L-threonine deaminase (No1)
   L-threonine [mitochondrion] + 9.6787e-07 prot_A0A109UYD6 [cytoplasm] -> 2-oxobutanoate [mitochondrion] + ammonium [mitochondrion]
   Genes: ILV1 [A0A109UYD6_9SACH]

24. pyruvate dehydrogenase (No1)
   CoA [mitochondrion] + NAD [mitochondrion] + pyruvate [mitochondrion] + 3.9739e-06 prot_A0A0X8HRS7 [cytoplasm] + 3.9739e-06 prot_A0A0X8HVB7 [cytoplasm] + 3.9739e-06 prot_A0A109UY64 [cytoplasm] + 3.9739e-06 prot_A0A120K1D0 [cytoplasm] + 3.9739e-06 prot_A0A120K1W3 [cytoplasm] -> acetyl-CoA [mitochondrion] + CO2 [mitochondrion] + NADH [mitochondrion]
   Genes: PDB1 [A0A120K1W3_9SACH] and PDA1 [A0A0X8HVB7_9SACH] and LPD1 [A0A0X8HRS7_9SACH] and PDX1 [A0A120K1D0_9SACH] and LAT1 [A0A109UY64_9SACH]

25. PS synthase (1-16:0, 2-16:1), ER membrane (No1)
   CDP-diacylglycerol (1-16:0, 2-16:1) [endoplasmic reticulum membrane] + L-serine [endoplasmic reticulum membrane] + 8.547e-07 prot_A0A0X8HVW8 [cytoplasm] -> H+ [endoplasmic reticulum membrane] + CMP [endoplasmic reticulum membrane] + phosphatidyl-L-serine (1-16:0, 2-16:1) [endoplasmic reticulum membrane]
   Genes: CHO1 [A0A0X8HVW8_9SACH]

26. PS synthase (1-16:1, 2-16:1), ER membrane (No1)
   CDP-diacylglycerol (1-16:1, 2-16:1) [endoplasmic reticulum membrane] + L-serine [endoplasmic reticulum membrane] + 8.547e-07 prot_A0A0X8HVW8 [cytoplasm] -> H+ [endoplasmic reticulum membrane] + CMP [endoplasmic reticulum membrane] + phosphatidyl-L-serine (1-16:1, 2-16:1) [endoplasmic reticulum membrane]
   Genes: CHO1 [A0A0X8HVW8_9SACH]

27. PS synthase (1-18:0, 2-16:1), ER membrane (No1)
   CDP-diacylglycerol (1-18:0, 2-16:1) [endoplasmic reticulum membrane] + L-serine [endoplasmic reticulum membrane] + 8.547e-07 prot_A0A0X8HVW8 [cytoplasm] -> H+ [endoplasmic reticulum membrane] + CMP [endoplasmic reticulum membrane] + phosphatidyl-L-serine (1-18:0, 2-16:1) [endoplasmic reticulum membrane]
   Genes: CHO1 [A0A0X8HVW8_9SACH]

28. PS synthase (1-18:1, 2-16:1), ER membrane (No1)
   CDP-diacylglycerol (1-18:1, 2-16:1) [endoplasmic reticulum membrane] + L-serine [endoplasmic reticulum membrane] + 8.547e-07 prot_A0A0X8HVW8 [cytoplasm] -> H+ [endoplasmic reticulum membrane] + CMP [endoplasmic reticulum membrane] + phosphatidyl-L-serine (1-18:1, 2-16:1) [endoplasmic reticulum membrane]
   Genes: CHO1 [A0A0X8HVW8_9SACH]

29. PS synthase (1-16:0, 2-18:1), ER membrane (No1)
   CDP-diacylglycerol (1-16:0, 2-18:1) [endoplasmic reticulum membrane] + L-serine [endoplasmic reticulum membrane] + 8.547e-07 prot_A0A0X8HVW8 [cytoplasm] -> H+ [endoplasmic reticulum membrane] + CMP [endoplasmic reticulum membrane] + phosphatidyl-L-serine (1-16:0, 2-18:1) [endoplasmic reticulum membrane]
   Genes: CHO1 [A0A0X8HVW8_9SACH]

30. PS synthase (1-16:1, 2-18:1), ER membrane (No1)
   CDP-diacylglycerol (1-16:1, 2-18:1) [endoplasmic reticulum membrane] + L-serine [endoplasmic reticulum membrane] + 8.547e-07 prot_A0A0X8HVW8 [cytoplasm] -> H+ [endoplasmic reticulum membrane] + CMP [endoplasmic reticulum membrane] + phosphatidyl-L-serine (1-16:1, 2-18:1) [endoplasmic reticulum membrane]
   Genes: CHO1 [A0A0X8HVW8_9SACH]

31. PS synthase (1-18:0, 2-18:1), ER membrane (No1)
   CDP-diacylglycerol (1-18:0, 2-18:1) [endoplasmic reticulum membrane] + L-serine [endoplasmic reticulum membrane] + 8.547e-07 prot_A0A0X8HVW8 [cytoplasm] -> H+ [endoplasmic reticulum membrane] + CMP [endoplasmic reticulum membrane] + phosphatidyl-L-serine (1-18:0, 2-18:1) [endoplasmic reticulum membrane]
   Genes: CHO1 [A0A0X8HVW8_9SACH]

32. PS synthase (1-18:1, 2-18:1), ER membrane (No1)
   CDP-diacylglycerol (1-18:1, 2-18:1) [endoplasmic reticulum membrane] + L-serine [endoplasmic reticulum membrane] + 8.547e-07 prot_A0A0X8HVW8 [cytoplasm] -> H+ [endoplasmic reticulum membrane] + CMP [endoplasmic reticulum membrane] + phosphatidyl-L-serine (1-18:1, 2-18:1) [endoplasmic reticulum membrane]
   Genes: CHO1 [A0A0X8HVW8_9SACH]

33. phosphoserine phosphatase (L-serine), EC 3.1.3.3
   3-phospho-serine + H2O -> L-serine + phosphate  (cytoplasm)
   Genes: SER2 [A0A109UW45_9SACH]

34. 5-aminolevulinate synthase (No1)
   H+ [mitochondrion] + L-glycine [mitochondrion] + succinyl-CoA [mitochondrion] + 0.00042215 prot_A0A0X8HT60 [cytoplasm] -> 5-aminolevulinate [mitochondrion] + CO2 [mitochondrion] + CoA [mitochondrion]
   Genes: HEM1 [A0A0X8HT60_9SACH]

35. diphosphoglyceromutase (No1)
   1,3-bisphospho-D-glycerate + 5.2411e-07 prot_A0A109V0G8 -> 2,3-bisphospho-D-glyceric acid + H+  (cytoplasm)
   Genes: GPM1 [A0A109V0G8_9SACH]

36. diphosphoglyceromutase (reversible) (No1)
   2,3-bisphospho-D-glyceric acid + H+ + 5.2411e-07 prot_A0A109V0G8 -> 1,3-bisphospho-D-glycerate  (cytoplasm)
   Genes: GPM1 [A0A109V0G8_9SACH]

37. glycine hydroxymethyltransferase (No1)
   L-serine [mitochondrion] + THF [mitochondrion] + 1.8519e-05 prot_A0A109UVA6 [cytoplasm] -> 5,10-methylenetetrahydrofolate [mitochondrion] + H2O [mitochondrion] + L-glycine [mitochondrion]
   Genes: SHM1 [A0A109UVA6_9SACH]

38. glycine hydroxymethyltransferase (reversible) (No1)
   5,10-methylenetetrahydrofolate [mitochondrion] + H2O [mitochondrion] + L-glycine [mitochondrion] + 1.7581e-05 prot_A0A109UVA6 [cytoplasm] -> L-serine [mitochondrion] + THF [mitochondrion]
   Genes: SHM1 [A0A109UVA6_9SACH]

39. glycine-cleavage complex (lipoamide) (No1)
   dihydrolipoamide [mitochondrion] + NAD [mitochondrion] + 3.0899e-07 prot_A0A0X8HRS7 [cytoplasm] + 3.0899e-07 prot_A0A109UWQ3 [cytoplasm] + 3.0899e-07 prot_A0A120K1S2 [cytoplasm] -> H+ [mitochondrion] + lipoamide [mitochondrion] + NADH [mitochondrion]
   Genes: KGD2 [A0A109UWQ3_9SACH] and LPD1 [A0A0X8HRS7_9SACH] and KGD1 [A0A120K1S2_9SACH]

40. oxoglutarate dehydrogenase (lipoamide) (No1)
   2-oxoglutarate [mitochondrion] + H+ [mitochondrion] + lipoamide [mitochondrion] + 4.2801e-07 prot_A0A0X8HRS7 [cytoplasm] + 4.2801e-07 prot_A0A109UWQ3 [cytoplasm] + 4.2801e-07 prot_A0A120K1S2 [cytoplasm] -> CO2 [mitochondrion] + S(8)-succinyldihydrolipoamide [mitochondrion]
   Genes: KGD2 [A0A109UWQ3_9SACH] and LPD1 [A0A0X8HRS7_9SACH] and KGD1 [A0A120K1S2_9SACH]

41. oxoglutarate dehydrogenase (dihydrolipoamide S-succinyltransferase) (No1)
   CoA [mitochondrion] + S(8)-succinyldihydrolipoamide [mitochondrion] + 3.0899e-07 prot_A0A0X8HRS7 [cytoplasm] + 3.0899e-07 prot_A0A109UWQ3 [cytoplasm] + 3.0899e-07 prot_A0A120K1S2 [cytoplasm] -> dihydrolipoamide [mitochondrion] + succinyl-CoA [mitochondrion]
   Genes: KGD2 [A0A109UWQ3_9SACH] and LPD1 [A0A0X8HRS7_9SACH] and KGD1 [A0A120K1S2_9SACH]

42. phosphoglycerate dehydrogenase (No1)
   3-phosphonato-D-glycerate(3-) + NAD + 8.9318e-07 prot_A0A120K1Z7 -> 3-phospho-hydroxypyruvate + H+ + NADH  (cytoplasm)
   Genes: SER33 [A0A120K1Z7_9SACH]

43. phosphoserine transaminase (No1)
   3-phospho-hydroxypyruvate + L-glutamate + 0.00011156 prot_A0A0X8HWS0 -> 2-oxoglutarate + 3-phospho-serine  (cytoplasm)
   Genes: SER1 [A0A0X8HWS0_9SACH]

44. phosphoglycerate mutase (arm)
   3-phosphonato-D-glycerate(3-) -> pmet_r_0893  (cytoplasm)
   Genes: AW171_hschr265 [A0A120K0P8_9SACH] or GPM1 [A0A109V0G8_9SACH]

45. phosphoglycerate mutase (No1)
   pmet_r_0893 + 5.2411e-07 prot_A0A120K0P8 -> 2-phospho-D-glyceric acid  (cytoplasm)
   Genes: AW171_hschr265 [A0A120K0P8_9SACH]

46. phosphoglycerate mutase (reversible) (arm)
   2-phospho-D-glyceric acid -> pmet_r_0893_REV  (cytoplasm)
   Genes: AW171_hschr265 [A0A120K0P8_9SACH] or GPM1 [A0A109V0G8_9SACH]

47. phosphoglycerate mutase (reversible) (No1)
   5.2411e-07 prot_A0A120K0P8 + pmet_r_0893_REV -> 3-phosphonato-D-glycerate(3-)  (cytoplasm)
   Genes: AW171_hschr265 [A0A120K0P8_9SACH]

48. phosphoglycerate mutase (reversible) (No2)
   5.2411e-07 prot_A0A109V0G8 + pmet_r_0893_REV -> 3-phosphonato-D-glycerate(3-)  (cytoplasm)
   Genes: GPM1 [A0A109V0G8_9SACH]

49. phosphoglycerate mutase (No2)
   5.2411e-07 prot_A0A109V0G8 + pmet_r_0893 -> 2-phospho-D-glyceric acid  (cytoplasm)
   Genes: GPM1 [A0A109V0G8_9SACH]